Organism: Desulfovibrio legallii. Proteins placed by automatic annotation (unreviewed entries).

Member: phosphate propanoyltransferase (EC 2.3.1.222). Genes: SAMN05192586_103108 (A0A1G7JQE5), pduL (EB812_01155, A0A6H3FC10)
  propanoyl-CoA + phosphate = propanoyl phosphate + CoA [RHEA:28046]

Pathway: 1,2-propanediol degradation (polyol metabolism) in Desulfovibrio legallii.
